Organism: Pisum sativum
Source: MapMan bin assignment (PLAZA 5.0)

Catalytic subunit alpha (1):
Psat1g069760

Regulatory subunit beta (6):
Psat2g002480, Psat5g280640, Psat4g002960, Psat2g050160, Psat1g172880, Psat0s2281g0200

Regulatory subunit gamma (7):
Psat0s3911g0120 Psat1g002200 Psat2g120160 Psat2g132640 Psat4g058440 Psat4g106720 Psat5g004120

Regulatory subunit betagamma (4):
Psat4g027920, Psat1g153160, Psat0s2745g0120, Psat0s2406g0160

MapMan bin: Protein modification > phosphorylation > CAMK protein kinase superfamily > SNF1-related SnRK1 kinase complex
Identifier: 18.4.5.1
Parent bin: Protein modification > phosphorylation > CAMK protein kinase superfamily
Child terms with annotated genes: Protein modification > phosphorylation > CAMK protein kinase superfamily > SNF1-related SnRK1 kinase complex > catalytic subunit alpha (1); Protein modification > phosphorylation > CAMK protein kinase superfamily > SNF1-related SnRK1 kinase complex > regulatory subunit beta (6); Protein modification > phosphorylation > CAMK protein kinase superfamily > SNF1-related SnRK1 kinase complex > regulatory subunit gamma (7); Protein modification > phosphorylation > CAMK protein kinase superfamily > SNF1-related SnRK1 kinase complex > regulatory subunit betagamma (4)
